A KEGG organism pathway
Organism: Nocardiopsis sp. LDBS0036 (Prokaryotes > Bacteria > Actinomycetota > Nocardiopsis)
Derived from the reference map by orthology, which does not show that the pathway is active here.
Only part of this genome's gene assignments is listed here.

Reaction sequence 1:
1) Phosphoenolpyruvate + CO2 => Oxaloacetate. Orthophosphate + Oxaloacetate <=> H2O + Phosphoenolpyruvate + CO2 (R00345, EC 4.1.1.31). Catalysed by phosphoenolpyruvate carboxylase: UIS43_13385.
2) Oxaloacetate => (S)-Malate. (S)-Malate + NAD+ <=> Oxaloacetate + NADH + H+ (R00342, EC 1.1.1.37). Catalysed by malate dehydrogenase: UIS43_25610.

Reaction sequence 2 (genes listed for only part of it):
1) CO2 + D-Ribulose 1,5-bisphosphate => 3-Phospho-D-glycerate. Reaction R00024.
2) 3-Phospho-D-glycerate => 3-Phospho-D-glyceroyl phosphate. ATP + 3-Phospho-D-glycerate <=> ADP + 3-Phospho-D-glyceroyl phosphate (R01512, EC 2.7.2.3). Catalysed by phosphoglycerate kinase: UIS43_08695.
3) 3-Phospho-D-glyceroyl phosphate => D-Glyceraldehyde 3-phosphate. D-Glyceraldehyde 3-phosphate + Orthophosphate + NAD+ <=> 3-Phospho-D-glyceroyl phosphate + NADH + H+ (R01061, EC 1.2.1.12). Catalysed by glyceraldehyde 3-phosphate dehydrogenase (phosphorylating): gap (UIS43_08700).
4) D-Glyceraldehyde 3-phosphate <=> Glycerone phosphate (R01015, EC 5.3.1.1). Catalysed by triosephosphate isomerase (TIM): tpiA (UIS43_08690).
5) D-Glyceraldehyde 3-phosphate + Glycerone phosphate => D-Fructose 1,6-bisphosphate. D-Fructose 1,6-bisphosphate <=> Glycerone phosphate + D-Glyceraldehyde 3-phosphate (R01068, EC 4.1.2.13). Catalysed by fructose-bisphosphate aldolase, class II: UIS43_05430, fbaA (UIS43_16745).
6) D-Fructose 1,6-bisphosphate => D-Fructose 6-phosphate. D-Fructose 1,6-bisphosphate + H2O <=> D-Fructose 6-phosphate + Orthophosphate (R00762, EC 3.1.3.11). Catalysed by fructose-1,6-bisphosphatase II: glpX (UIS43_22110).
7) D-Fructose 6-phosphate + D-Glyceraldehyde 3-phosphate <=> D-Erythrose 4-phosphate + D-Xylulose 5-phosphate (R01067, EC 2.2.1.1). Catalysed by transketolase: UIS43_06155, UIS43_06160, tkt (UIS43_08520), UIS43_13685.
8) D-Erythrose 4-phosphate + Glycerone phosphate => Sedoheptulose 1,7-bisphosphate. Sedoheptulose 1,7-bisphosphate <=> Glycerone phosphate + D-Erythrose 4-phosphate (R01829, EC 4.1.2.13). Catalysed by fructose-bisphosphate aldolase, class II: UIS43_05430, fbaA.
9) From the product of step 7: D-Erythrose 4-phosphate + D-Fructose 6-phosphate => Sedoheptulose 7-phosphate + D-Glyceraldehyde 3-phosphate. Sedoheptulose 7-phosphate + D-Glyceraldehyde 3-phosphate <=> D-Erythrose 4-phosphate + D-Fructose 6-phosphate (R08575, EC 2.2.1.2). Catalysed by transaldolase: tal (UIS43_08525).
10) From the product of step 8: Sedoheptulose 1,7-bisphosphate => Sedoheptulose 7-phosphate. Reaction R01845.
11) Sedoheptulose 7-phosphate + D-Glyceraldehyde 3-phosphate <=> D-Ribose 5-phosphate + D-Xylulose 5-phosphate (R01641, EC 2.2.1.1). Catalysed by transketolase: UIS43_06155, UIS43_06160, tkt, UIS43_13685.
12) D-Ribose 5-phosphate <=> D-Ribulose 5-phosphate (R01056, EC 5.3.1.6). Catalysed by ribose 5-phosphate isomerase B: UIS43_10710.
13) From the product of step 11: D-Xylulose 5-phosphate => D-Ribulose 5-phosphate. D-Ribulose 5-phosphate <=> D-Xylulose 5-phosphate (R01529, EC 5.1.3.1). Catalysed by ribulose-phosphate 3-epimerase: rpe (UIS43_26040).
14) D-Ribulose 5-phosphate => D-Ribulose 1,5-bisphosphate. Reaction R01523.

Further reactions:
- Pyruvate => Phosphoenolpyruvate. ATP + Pyruvate + Orthophosphate <=> AMP + Phosphoenolpyruvate + Diphosphate (R00206, EC 2.7.9.1). Catalysed by pyruvate, orthophosphate dikinase: ppdK (UIS43_25450).

Name of this pathway: Carbon fixation in photosynthetic organisms - Nocardiopsis sp. LDBS0036
KEGG pathway nocb00710
Class: Metabolism > Energy metabolism

Modules complete in this genome:
- CAM (Crassulacean acid metabolism), dark (M00168)
